# Thiamine metabolism - Candidatus Paraluminiphilus aquimaris
KEGG pathway paqm00730
Organism: Candidatus Paraluminiphilus aquimaris (Prokaryotes > Bacteria > other Gammaproteobacteria > Paraluminiphilus)
The steps and any description are KEGG's general ones. This genome's genes are matched to them by orthology.
Class: Metabolism > Metabolism of cofactors and vitamins

## Reactions
- Sulfur-carrier protein => Adenylyl-[sulfur-carrier protein]. Sulfur-carrier protein + ATP <=> Adenylyl-[sulfur-carrier protein] + Diphosphate (R07459, EC 2.7.7.73). Catalysed by sulfur carrier protein ThiS adenylyltransferase: E0F26_12285.
- Thiamin monophosphate => Thiamin diphosphate. ATP + Thiamin monophosphate <=> ADP + Thiamin diphosphate (R00617, EC 2.7.4.16). Catalysed by thiamine-monophosphate kinase: thiL (E0F26_04585).
- Thiamin monophosphate => Thiamine. Thiamin monophosphate + H2O <=> Thiamine + Orthophosphate (R02135, EC 3.1.3.1, 3.1.3.100). Catalysed by alkaline phosphatase: E0F26_07940; ribosome biogenesis GTPase / thiamine phosphate phosphatase: rsgA (E0F26_04330).
- Thiamin diphosphate => Thiamin monophosphate. Thiamin diphosphate + H2O <=> Thiamin monophosphate + Orthophosphate (R00615, EC 3.6.1.-). Catalysed by ribosome biogenesis GTPase / thiamine phosphate phosphatase: rsgA.
- Thiamin diphosphate => Thiamin triphosphate. Thiamin diphosphate + ADP <=> Thiamin triphosphate + AMP (R11319, EC 2.7.4.3). Catalysed by adenylate kinase: E0F26_08180.
- D-Glyceraldehyde 3-phosphate + Pyruvate => 1-Deoxy-D-xylulose 5-phosphate. Pyruvate + D-Glyceraldehyde 3-phosphate <=> 1-Deoxy-D-xylulose 5-phosphate + CO2 (R05636, EC 2.2.1.7). Catalysed by 1-deoxy-D-xylulose-5-phosphate synthase: E0F26_04605.
- [Enzyme]-cysteine + L-Cysteine => [Enzyme]-S-sulfanylcysteine. [Enzyme]-cysteine + L-Cysteine <=> [Enzyme]-S-sulfanylcysteine + L-Alanine (R07460, EC 2.8.1.7). Catalysed by cysteine desulfurase: E0F26_11030.
